Alpha-ribazole biosynthesis in Candidatus Entotheonella factor

Class: Nucleoside biosynthesis. Proteins placed by automatic annotation (unreviewed entries).

Sub-pathway: alpha-ribazole from 5,6-dimethylbenzimidazole
Step 1 of 2: nicotinate-nucleotide--dimethylbenzimidazole phosphoribosyltransferase (EC 2.4.2.21). Genes: cobT (ETSY1_30125, W4LCV4)
  5,6-dimethylbenzimidazole + nicotinate beta-D-ribonucleotide = alpha-ribazole 5'-phosphate + nicotinate + H(+) [RHEA:11196]
